Organism: Hordeum vulgare
Source: MapMan bin assignment (PLAZA 5.0)

Genes assigned to this bin (2):
- Horvu_MOREX_6H01G509700
- Horvu_MOREX_7H01G692700

MapMan bin: Protein biosynthesis > aminoacyl-tRNA synthetase activities > isoleucine-tRNA ligase
Identifier: 17.2.11
Parent bin: Protein biosynthesis > aminoacyl-tRNA synthetase activities
